Chemical carcinogenesis - reactive oxygen species - Lipotes vexillifer (Yangtze River dolphin)
KEGG pathway lve05208
Organism: Lipotes vexillifer (Yangtze River dolphin) (Eukaryotes > Animals > Mammals > Artiodactyla)
Projected from a reference pathway through KEGG orthologs, so not all of it need apply to this organism.
Class: Human Diseases > Cancer: overview

It is well established that cancer is a multi-step process which involves initiation, promotion and progression. Chemical carcinogens can alter any of these processes to induce their carcinogenic effects. In the majority of instances, chemical carcinogens, directly or after xenobiotic metabolism, induce DNA damage and act in a 'genotoxic' manner. There is, however, a group of carcinogens that induce cancer via nongenotoxic mechanisms. The biochemical modes of action for nongenotoxic carcinogens are diverse, one example of which is induction of oxidative stress. Trace metals and organic xenobiotics are typical classes of environmental pollutants with prooxidant effects. Trace metals generate reactive oxygen species (ROS) depending on their ability to lose electrons and catalyze Haber Weiss and Fenton reactions. ROS are also generated due to induction of various cytochrome P450 isoenzymes during detoxification of chemical carcinogens. Increased ROS generation often has been linked to DNA damage that can lead to mutations and may, therefore, play an important role in the initiation and progression of multistage carcinogenesis. Besides causing DNA damage, ROS further induce multiple intracellular signaling pathways, notably NF-kappa B, JNK/SAPK/p38, as well as Erk/MAPK. These signaling routes can lead to transcriptional induction of target genes that could promote proliferation or confer apoptosis resistance to exposed cells.

## Interactions and regulation (reference wiring, genes placed by orthology)
* Key: -> activation, -| inhibition, => induced expression, =| repressed expression, --- binding, -+- dissociation, ..> indirect effect, -/- lost interaction, ... state change.
* Methanearsonous acid -| SDHA group (SDHA, SDHB, SDHC, SDHD); COX3 group (COX3, COX1, COX2, COX4I1, COX4I2, COX5A, COX5B, COX6A2, COX6A1, COX6B1, COX6C, COX7A2L, COX7A2, COX7A1, COX7B, COX8C, 103082153 [COX7B], 103079623 [COX7B])
* Dimethylarsinous acid -| SDHA group
* Cadmium -| UQCRFS1 group (UQCRFS1, CYTB, CYC1, UQCRC1, UQCRC2, UQCRH, UQCRB, UQCRQ, UQCR10, UQCR11, 103087521 [UQCRFS1], 103080944 [QCR6], 103079404 [QCR7], 103088883 [QCR8], 103082886 [QCR10], 103068399 [QCR10])
* Cadmium =| SOD1 (indirect effect)
* DDT -| SOD1 (indirect effect)
* Lead -| SOD1; CAT
* Benzo[a]pyrene -> AHR
* AHR => 103071513 [CYP1A1]; CYP1B1
* 2,3,7,8-Tetrachlorodibenzodioxin -> AHR
* 2,2',4,4'-Tetrabromodiphenyl ether => the complex of NOX4 + CYBA (indirect effect)
* the complex of NOX4 + CYBA -> Superoxide
* 4-(N-Nitrosomethylamino)-1-(3-pyridyl)-1-butanone => the complex of CYBA + NCF1 + NCF2 + NOX1 (indirect effect)
* the complex of CYBA + NCF1 + NCF2 + NOX1 -> Superoxide
* EGF -> EGFR
* EGFR -> GRB2; PIK3R1 group (PIK3R1, PIK3R3, PIK3R2, PIK3CD, PIK3CB, PIK3CA)
* GRB2 -> SOS1/SOS2
* SOS1/SOS2 -> HRAS/KRAS/NRAS
* HRAS/KRAS/NRAS -> BRAF/RAF1/ARAF; MAPK11 group (MAPK11, MAPK12, MAPK14, MAPK13)
* BRAF/RAF1/ARAF -> MAP2K1/MAP2K2 (phosphorylation)
* MAP2K1/MAP2K2 -> MAPK1/MAPK3 (phosphorylation)
* MAPK1/MAPK3 -> JUN/FOS/103072956 [FOS]
* MAPK11 group -> JUN/FOS/103072956 [FOS]
* PIK3R1 group -> RAC1
* PIK3R1 group -> Phosphatidylinositol-3,4,5-trisphosphate
* RAC1 -> the complex of CYBA + NCF1 + NCF2 + NOX1
* Phosphatidylinositol-3,4,5-trisphosphate -| PTEN (dephosphorylation)
* Phosphatidylinositol-3,4,5-trisphosphate -> AKT2/AKT1/AKT3; PDPK1
* AKT2/AKT1/AKT3 -| FOXO3; BAD (phosphorylation)
* PDPK1 -> AKT2/AKT1/AKT3 (phosphorylation)
* HGF -> MET
* MET -> PIK3R1 group; GRB2
* Benzo[a]pyrene => the complex of CYBA + NCF1 + NCF2 + NOX1 (indirect effect)
* MAP2K4/MAP2K7 -> MAPK8/MAPK9/MAPK10 (phosphorylation)
* MAPK8/MAPK9/MAPK10 -> JUN/FOS/103072956 [FOS]
* Reactive oxygen species -| PTEN; PTPN1; PTPRJ/ACP1/PTPN11; KEAP1
* Reactive oxygen species -> CHUK/IKBKB/IKBKG; PLD2/PLD1; MAP3K14; HIF1A
* PTPN1 -| MET (dephosphorylation)
* PTPRJ/ACP1/PTPN11 -| SRC; PTK2
* SRC -> ABL1/ABL2
* SRC -> PRKCD (phosphorylation)
* PRKCD -> PRKD3/PRKD1/PRKD2 (phosphorylation)
* PRKD3/PRKD1/PRKD2 -> CHUK/IKBKB/IKBKG
* CHUK/IKBKB/IKBKG phosphorylates NFKBIA
* ABL1/ABL2 -> PRKD3/PRKD1/PRKD2 (phosphorylation)
* MAP3K14 -> RELA/NFKB1
* PLD2/PLD1 -> PRKD3/PRKD1/PRKD2
* KEAP1 -| NFE2L2
* NFE2L2 => NQO1; HMOX1; AKR1A1/103069218 [AKR1C3]
* the complex of HIF1A + ARNT => VEGFA

## Genes
* AS3MT (103071271): LOW QUALITY PROTEIN: arsenite methyltransferase [K07755; EC 2.1.1.137]
* MGST1 (103076713): microsomal glutathione S-transferase 1 [K00799; EC 2.5.1.18]
* MGST3 (103081051): microsomal glutathione S-transferase 3 [K00799; EC 2.5.1.18]
* GSTM3 (103078333): glutathione S-transferase Mu 3 [K00799; EC 2.5.1.18]
* GSTM4 (103078618): LOW QUALITY PROTEIN: glutathione S-transferase mu 1 [K00799; EC 2.5.1.18]
* 103081925: glutathione S-transferase theta-1-like [K00799; EC 2.5.1.18]
* 103082472: glutathione S-transferase theta-1-like [K00799; EC 2.5.1.18]
* GSTO1 (103087449): glutathione S-transferase omega-1 isoform X1 [K00799; EC 2.5.1.18]
* GSTO2 (103087887): glutathione S-transferase omega-2 isoform X1 [K00799; EC 2.5.1.18]
* GSTA2 (103085403): glutathione S-transferase A2 [K00799; EC 2.5.1.18]
* GSTA4 (103085685): glutathione S-transferase A4 [K00799; EC 2.5.1.18]
* MGST2 (103071326): LOW QUALITY PROTEIN: microsomal glutathione S-transferase 2 [K00799; EC 2.5.1.18]
* 103082194: glutathione S-transferase theta-4-like [K00799; EC 2.5.1.18]
* ND1 (3802087): NADH dehydrogenase subunit 1 [K03878; EC 7.1.1.2]
* ND2 (3802093): NADH dehydrogenase subunit 2 [K03879; EC 7.1.1.2]
* ND3 (3802099): NADH dehydrogenase subunit 3 [K03880; EC 7.1.1.2]
* ND4 (3802089): NADH dehydrogenase subunit 4 [K03881; EC 7.1.1.2]
* ND4L (3802088): NADH dehydrogenase subunit 4L [K03882; EC 7.1.1.2]
* ND5 (3802090): NADH dehydrogenase subunit 5 [K03883; EC 7.1.1.2]
* 103085270: NADH-ubiquinone oxidoreductase chain 6-like [K03884; EC 7.1.1.2]
* ND6 (3802091): NADH dehydrogenase subunit 6 [K03884; EC 7.1.1.2]
* NDUFV1 (103069803): NADH dehydrogenase [ubiquinone] flavoprotein 1, mitochondrial isoform X1 [K03942; EC 7.1.1.2]
* NDUFV2 (103077470): NADH dehydrogenase [ubiquinone] flavoprotein 2, mitochondrial [K03943; EC 7.1.1.2]
* NDUFV3 (103082014): NADH dehydrogenase [ubiquinone] flavoprotein 3, mitochondrial [K03944]
* NDUFA1 (103091475): NADH dehydrogenase [ubiquinone] 1 alpha subcomplex subunit 1-like [K03945]
* NDUFA2 (103078685): NADH dehydrogenase [ubiquinone] 1 alpha subcomplex subunit 2 [K03946]
* NDUFA3 (103085823): NADH dehydrogenase [ubiquinone] 1 alpha subcomplex subunit 3 [K03947]
* COXFA4L2 (103072179): NADH dehydrogenase [ubiquinone] 1 alpha subcomplex subunit 4-like 2 [K03948]
* COXFA4 (103071324): NADH dehydrogenase [ubiquinone] 1 alpha subcomplex subunit 4 [K03948]
* NDUFA5 (103083475): NADH dehydrogenase [ubiquinone] 1 alpha subcomplex subunit 5-like isoform X1 [K03949]
* NDUFA6 (103071560): LOW QUALITY PROTEIN: NADH dehydrogenase [ubiquinone] 1 alpha subcomplex subunit 6 [K03950]
* NDUFA7 (103070385): NADH dehydrogenase [ubiquinone] 1 alpha subcomplex subunit 7 [K03951]
* NDUFA8 (103091533): NADH dehydrogenase [ubiquinone] 1 alpha subcomplex subunit 8 [K03952]
* NDUFA9 (103076341): NADH dehydrogenase [ubiquinone] 1 alpha subcomplex subunit 9, mitochondrial [K03953]
* NDUFA10 (103079926): NADH dehydrogenase [ubiquinone] 1 alpha subcomplex subunit 10, mitochondrial [K03954]
* NDUFAB1 (103089500): acyl carrier protein, mitochondrial [K03955]
* NDUFA11 (103078571): NADH dehydrogenase [ubiquinone] 1 alpha subcomplex subunit 11 [K03956]
* NDUFA12 (103072085): NADH dehydrogenase [ubiquinone] 1 alpha subcomplex subunit 12 isoform X1 [K11352]
* NDUFA13 (103073963): NADH dehydrogenase [ubiquinone] 1 alpha subcomplex subunit 13 [K11353]
* NDUFB1 (103087083): uncharacterized protein LOC103087083 [K03957]
* NDUFB2 (103078980): NADH dehydrogenase [ubiquinone] 1 beta subcomplex subunit 2, mitochondrial [K03958]
* NDUFB3 (103076071): NADH dehydrogenase [ubiquinone] 1 beta subcomplex subunit 3 [K03959]
* NDUFB4 (103072640): NADH dehydrogenase [ubiquinone] 1 beta subcomplex subunit 4 [K03960]
* NDUFB5 (103082087): NADH dehydrogenase [ubiquinone] 1 beta subcomplex subunit 5, mitochondrial isoform X1 [K03961]
* 103078335: NADH dehydrogenase [ubiquinone] 1 beta subcomplex subunit 6-like [K03962]
* NDUFB6 (103084259): NADH dehydrogenase [ubiquinone] 1 beta subcomplex subunit 6 isoform X1 [K03962]
* NDUFB7 (103070606): NADH dehydrogenase [ubiquinone] 1 beta subcomplex subunit 7 [K03963]
* NDUFB8 (103086990): NADH dehydrogenase [ubiquinone] 1 beta subcomplex subunit 8, mitochondrial isoform X1 [K03964]
* NDUFB9 (103086643): NADH dehydrogenase [ubiquinone] 1 beta subcomplex subunit 9 isoform X1 [K03965]
* NDUFB10 (103090568): NADH dehydrogenase [ubiquinone] 1 beta subcomplex subunit 10 [K03966]
* NDUFB11 (103086989): NADH dehydrogenase [ubiquinone] 1 beta subcomplex subunit 11, mitochondrial isoform X1 [K11351]
* NDUFS1 (103073569): NADH-ubiquinone oxidoreductase 75 kDa subunit, mitochondrial isoform X1 [K03934; EC 7.1.1.2]
* NDUFS2 (103084921): NADH dehydrogenase [ubiquinone] iron-sulfur protein 2, mitochondrial [K03935; EC 7.1.1.2]
* NDUFS3 (103072944): NADH dehydrogenase [ubiquinone] iron-sulfur protein 3, mitochondrial [K03936; EC 7.1.1.2]
* NDUFS4 (103084967): NADH dehydrogenase [ubiquinone] iron-sulfur protein 4, mitochondrial [K03937]
* NDUFS5 (103090037): NADH dehydrogenase [ubiquinone] iron-sulfur protein 5 [K03938]
* NDUFS6 (103087074): NADH dehydrogenase [ubiquinone] iron-sulfur protein 6, mitochondrial [K03939]
* NDUFS7 (103085530): NADH dehydrogenase [ubiquinone] iron-sulfur protein 7, mitochondrial [K03940; EC 7.1.1.2]
* NDUFS8 (103068684): NADH dehydrogenase [ubiquinone] iron-sulfur protein 8, mitochondrial [K03941; EC 7.1.1.2]
* NDUFC1 (103070556): NADH dehydrogenase [ubiquinone] 1 subunit C1, mitochondrial [K03967]
* NDUFC2 (103080397): NADH dehydrogenase [ubiquinone] 1 subunit C2 [K03968]
* SDHA (103090475): succinate dehydrogenase [ubiquinone] flavoprotein subunit, mitochondrial [K00234; EC 1.3.5.1]
* SDHB (103078950): succinate dehydrogenase [ubiquinone] iron-sulfur subunit, mitochondrial [K00235; EC 1.3.5.1]
* SDHC (103086971): succinate dehydrogenase cytochrome b560 subunit, mitochondrial isoform X1 [K00236]
* SDHD (103087853): succinate dehydrogenase [ubiquinone] cytochrome b small subunit, mitochondrial isoform X1 [K00237]
* 103087521: cytochrome b-c1 complex subunit Rieske, mitochondrial-like [K00411; EC 7.1.1.8]
* UQCRFS1 (103076796): cytochrome b-c1 complex subunit Rieske, mitochondrial-like [K00411; EC 7.1.1.8]
* CYTB (3802092): cytochrome b [K00412]
* CYC1 (103081975): cytochrome c1, heme protein, mitochondrial-like [K00413]
* UQCRC1 (103089566): cytochrome b-c1 complex subunit 1, mitochondrial-like [K00414]
* UQCRC2 (103072340): cytochrome b-c1 complex subunit 2, mitochondrial-like [K00415]
* 103080944: cytochrome b-c1 complex subunit 6, mitochondrial-like [K00416]
* UQCRH (103090168): cytochrome b-c1 complex subunit 6, mitochondrial-like [K00416]
* UQCRB (103081405): cytochrome b-c1 complex subunit 7-like [K00417]
* 103079404: cytochrome b-c1 complex subunit 7-like [K00417]
* 103088883: cytochrome b-c1 complex subunit 8-like [K00418]
* UQCRQ (103071217): cytochrome b-c1 complex subunit 8-like [K00418]
* UQCR10 (103085535): cytochrome b-c1 complex subunit 9-like [K00419]
* UQCR11 (103083511): cytochrome b-c1 complex subunit 10-like [K00420]
* 103082886: cytochrome b-c1 complex subunit 10-like [K00420]
* 103068399: cytochrome b-c1 complex subunit 10-like [K00420]
* COX3 (3802098): cytochrome c oxidase subunit III [K02262]
* COX1 (3802094): cytochrome c oxidase subunit I [K02256; EC 7.1.1.9]
* COX2 (3802095): cytochrome c oxidase subunit II [K02261]
* COX4I1 (103086428): cytochrome c oxidase subunit 4 isoform 1, mitochondrial-like [K02263]
* COX4I2 (103081720): cytochrome c oxidase subunit 4 isoform 2, mitochondrial-like [K02263]
* COX5A (103074089): cytochrome c oxidase subunit 5A, mitochondrial-like [K02264]
* COX5B (103085487): cytochrome c oxidase subunit 5B, mitochondrial-like [K02265]
* COX6A2 (103073019): cytochrome c oxidase subunit 6A2, mitochondrial-like [K02266]
* COX6A1 (103080257): cytochrome c oxidase subunit 6A1, mitochondrial-like [K02266]
* COX6B1 (103072827): cytochrome c oxidase subunit 6B1-like [K02267]
* COX6C (103073864): cytochrome c oxidase subunit 6C-like [K02268]
* COX7A2L (103072782): cytochrome c oxidase subunit 7A-related protein, mitochondrial-like [K02270]
* COX7A2 (103076103): cytochrome c oxidase subunit 7A2, mitochondrial-like [K02270]
* COX7A1 (103081207): cytochrome c oxidase subunit 7A1, mitochondrial-like [K02270]
* 103082153: cytochrome c oxidase subunit 7B, mitochondrial-like [K02271]
* 103079623: cytochrome c oxidase subunit 7B2, mitochondrial-like [K02271]
* COX7B (103071977): cytochrome c oxidase subunit 7B, mitochondrial-like isoform X1 [K02271]
* COX8C (103087636): cytochrome c oxidase subunit 8C, mitochondrial-like [K02273]
* ATP5F1A (103073988): ATP synthase subunit alpha, mitochondrial isoform X1 [K02132]
* ATP5F1B (103078143): ATP synthase subunit beta, mitochondrial [K02133; EC 7.1.2.2]
* ATP5F1C (103087229): ATP synthase subunit gamma, mitochondrial isoform X1 [K02136]
* ATP5F1D (103070384): ATP synthase subunit delta, mitochondrial [K02134]
* ATP5F1E (103082578): ATP synthase subunit epsilon, mitochondrial-like [K02135]
* ATP6 (3802097): ATP synthase F0 subunit 6 [K02126]
* ATP5PB (103070520): ATP synthase F(0) complex subunit B1, mitochondrial [K02127]
* 103091253: ATP synthase F(0) complex subunit C1, mitochondrial-like [K02128]
* 103074026: ATP synthase F(0) complex subunit C1, mitochondrial-like [K02128]
* ATP5MC3 (103089849): ATP synthase F(0) complex subunit C3, mitochondrial [K02128]
* ATP5MC1 (103079342): ATP synthase F(0) complex subunit C1, mitochondrial isoform X1 [K02128]
* ATP5PD (103083487): ATP synthase subunit d, mitochondrial isoform X1 [K02138]
* ATP5PO (103077125): ATP synthase subunit O, mitochondrial [K02137]
* ATP5PF (103088939): ATP synthase-coupling factor 6, mitochondrial isoform X1 [K02131]
* ATP8 (3802096): ATP synthase F0 subunit 8 [K02125]
* SOD2 (103069014): superoxide dismutase [Mn], mitochondrial [K04564; EC 1.15.1.1]
* VDAC1 (103073695): voltage-dependent anion-selective channel protein 1 isoform X1 [K05862]
* VDAC2 (103087514): voltage-dependent anion-selective channel protein 2 isoform X1 [K15040]
* VDAC3 (103087912): voltage-dependent anion-selective channel protein 3 isoform X1 [K15041]
* SLC25A31 (103068650): ADP/ATP translocase 4 [K05863]
* SLC25A6 (103083138): ADP/ATP translocase 3 [K05863]
* SLC25A5 (103091053): ADP/ATP translocase 2 [K05863]
* SLC25A4 (103075399): ADP/ATP translocase 1 [K05863]
* PPIF (103085453): peptidyl-prolyl cis-trans isomerase F, mitochondrial [K09565; EC 5.2.1.8]
* SOD1 (103072982): superoxide dismutase [Cu-Zn] isoform X1 [K04565; EC 1.15.1.1]
* CAT (103076772): catalase [K03781; EC 1.11.1.6]
* SLC26A1 (103068768): LOW QUALITY PROTEIN: sulfate anion transporter 1 [K14700]
* SLC26A2 (103075397): sulfate transporter [K14701]
* SLC26A6 (103081802): solute carrier family 26 member 6 [K14704]
* SLC26A9 (103078915): solute carrier family 26 member 9 [K14706]
* 103071784: cytochrome P450 1A2-like [K07409; EC 1.14.14.1]
* CYP2E1 (103086718): cytochrome P450 family 2 subfamily E1 [K07415; EC 1.14.14.-]
* 103071513: cytochrome P450 1A1-like [K07408; EC 1.14.14.1]
* CYP1B1 (103083349): cytochrome P450 1B1-like [K07410; EC 1.14.14.1]
* EPHX1 (103074317): epoxide hydrolase 1 [K01253; EC 3.3.2.9]
* EPHX2 (103082628): bifunctional epoxide hydrolase 2 [K08726; EC 3.3.2.10, 3.1.3.76]
* EPHX3 (103086935): epoxide hydrolase 3 [K22368; EC 3.3.2.10]
* EPHX4 (103072261): epoxide hydrolase 4 [K22369; EC 3.3.-.-]
* AKR1A1 (103076421): alcohol dehydrogenase [NADP(+)] isoform X1 [K00002; EC 1.1.1.2]
* 103069218: dihydrodiol dehydrogenase 3-like [K04119; EC 1.1.1.51, 1.1.1.188, 1.1.1.213, 1.1.1.357]
* NQO1 (103077151): LOW QUALITY PROTEIN: NAD(P)H dehydrogenase [quinone] 1 [K00355; EC 1.6.5.2]
* CBR1 (103084663): carbonyl reductase [NADPH] 1 [K00079; EC 1.1.1.184, 1.1.1.189, 1.1.1.197]
* AHR (103071592): LOW QUALITY PROTEIN: aryl hydrocarbon receptor [K09093]
* LPO (103083002): lactoperoxidase isoform X1 [K12550; EC 1.11.1.7]
* NOX4 (103083150): NADPH oxidase 4 isoform X1 [K21423; EC 1.6.3.-]
* CYBA (103090543): cytochrome b-245 light chain-like [K08009]
* NOX1 (103087970): LOW QUALITY PROTEIN: NADPH oxidase 1 [K08008]
* NCF1 (103072544): neutrophil cytosol factor 1 [K08011]
* NCF2 (103068860): neutrophil cytosol factor 2 isoform X1 [K08010]
* EGF (103073883): pro-epidermal growth factor isoform X1 [K04357]
* EGFR (103071962): epidermal growth factor receptor isoform X1 [K04361; EC 2.7.10.1]
* HGF (103079072): hepatocyte growth factor isoform X1 [K05460]
* MET (103090984): hepatocyte growth factor receptor isoform X1 [K05099; EC 2.7.10.1]
* GRB2 (103079766): growth factor receptor-bound protein 2 isoform X1 [K04364]
* SOS1 (103079242): son of sevenless homolog 1 [K03099]
* SOS2 (103081084): son of sevenless homolog 2-like [K03099]
* HRAS (103076043): GTPase HRas isoform X1 [K02833]
* KRAS (103077579): GTPase KRas [K07827]
* NRAS (103068734): GTPase NRas [K07828]
* ARAF (103090018): serine/threonine-protein kinase A-Raf isoform X1 [K08845; EC 2.7.11.1]
* BRAF (103079256): serine/threonine-protein kinase B-raf [K04365; EC 2.7.11.1]
* RAF1 (103087933): RAF proto-oncogene serine/threonine-protein kinase isoform X1 [K04366; EC 2.7.11.1]
* MAP2K1 (103082805): dual specificity mitogen-activated protein kinase kinase 1 isoform X1 [K04368; EC 2.7.12.2]
* MAP2K2 (103090769): dual specificity mitogen-activated protein kinase kinase 2 [K04369; EC 2.7.12.2]
* MAPK1 (103070260): mitogen-activated protein kinase 1 isoform X1 [K04371; EC 2.7.11.24]
* MAPK3 (103075543): mitogen-activated protein kinase 3 [K04371; EC 2.7.11.24]
* MAP2K4 (103091203): dual specificity mitogen-activated protein kinase kinase 4 isoform X1 [K04430; EC 2.7.12.2]
* MAP2K7 (103091499): dual specificity mitogen-activated protein kinase kinase 7 isoform X1 [K04431; EC 2.7.12.2]
* MAPK8 (103084630): mitogen-activated protein kinase 8 isoform X1 [K04440; EC 2.7.11.24]
* MAPK9 (103087676): mitogen-activated protein kinase 9 isoform X1 [K04440; EC 2.7.11.24]
* MAPK10 (103078792): mitogen-activated protein kinase 10 isoform X1 [K04440; EC 2.7.11.24]
* MAPK11 (103083209): mitogen-activated protein kinase 11 [K04441; EC 2.7.11.24]
* MAPK12 (103077530): mitogen-activated protein kinase 12 [K04441; EC 2.7.11.24]
* MAPK14 (103078049): mitogen-activated protein kinase 14 isoform X1 [K04441; EC 2.7.11.24]
* MAPK13 (103078710): mitogen-activated protein kinase 13 [K04441; EC 2.7.11.24]
* JUN (103071861): transcription factor AP-1 [K04448]
* FOS (103084433): proto-oncogene c-Fos isoform X1 [K04379]
* 103072956: uncharacterized protein LOC103072956 [K04379]
* PIK3R1 (103070370): phosphatidylinositol 3-kinase regulatory subunit alpha isoform X1 [K02649]
* PIK3R3 (103078725): LOW QUALITY PROTEIN: phosphatidylinositol 3-kinase regulatory subunit gamma [K02649]
* PIK3R2 (103083960): phosphatidylinositol 3-kinase regulatory subunit beta [K02649]
* PIK3CD (103089257): LOW QUALITY PROTEIN: phosphatidylinositol 4,5-bisphosphate 3-kinase catalytic subunit delta isoform [K00922; EC 2.7.1.153]
* PIK3CB (103088756): phosphatidylinositol 4,5-bisphosphate 3-kinase catalytic subunit beta isoform [K00922; EC 2.7.1.153]
* PIK3CA (103085303): phosphatidylinositol 4,5-bisphosphate 3-kinase catalytic subunit alpha isoform [K00922; EC 2.7.1.153]
* RAC1 (103074749): ras-related C3 botulinum toxin substrate 1 isoform X1 [K04392]
* PDPK1 (103081765): 3-phosphoinositide-dependent protein kinase 1 isoform X1 [K06276; EC 2.7.11.1]
* AKT2 (103084975): RAC-beta serine/threonine-protein kinase isoform X1 [K04456; EC 2.7.11.1]
* AKT1 (103076365): RAC-alpha serine/threonine-protein kinase isoform X1 [K04456; EC 2.7.11.1]
* AKT3 (103068921): RAC-gamma serine/threonine-protein kinase isoform X1 [K04456; EC 2.7.11.1]
* FOXO3 (103084467): forkhead box protein O3 [K09408]
* BAD (103083608): bcl2 antagonist of cell death [K02158]
* PTPN1 (103086578): tyrosine-protein phosphatase non-receptor type 1 isoform X1 [K05696; EC 3.1.3.48]
* PTEN (103074298): phosphatidylinositol 3,4,5-trisphosphate 3-phosphatase and dual-specificity protein phosphatase PTEN [K01110; EC 3.1.3.16, 3.1.3.48, 3.1.3.67]
* CHUK (103085220): inhibitor of nuclear factor kappa-B kinase subunit alpha [K04467; EC 2.7.11.10]
* IKBKB (103088633): inhibitor of nuclear factor kappa-B kinase subunit beta [K07209; EC 2.7.11.10]
* IKBKG (103074882): NF-kappa-B essential modulator isoform X1 [K07210]
* NFKBIA (103069029): NF-kappa-B inhibitor alpha [K04734]
* RELA (103087304): transcription factor p65 isoform X1 [K04735]
* NFKB1 (103068644): nuclear factor NF-kappa-B p105 subunit isoform X1 [K02580]
* PRKCD (103073166): protein kinase C delta type [K06068; EC 2.7.11.13]
* PTPRJ (103077635): receptor-type tyrosine-protein phosphatase eta-like [K05698; EC 3.1.3.48]
* ACP1 (103069518): low molecular weight phosphotyrosine protein phosphatase isoform X1 [K14394; EC 3.1.3.2, 3.1.3.48]
* PTPN11 (103088783): tyrosine-protein phosphatase non-receptor type 11 [K07293; EC 3.1.3.48]
* SRC (103072342): proto-oncogene tyrosine-protein kinase Src [K05704; EC 2.7.10.2]
* ABL1 (103076172): tyrosine-protein kinase ABL1 [K06619; EC 2.7.10.2]
* ABL2 (103079814): Abelson tyrosine-protein kinase 2 [K08887; EC 2.7.10.2]
* PRKD3 (103084165): serine/threonine-protein kinase D3 [K06070; EC 2.7.11.13]
* PRKD1 (103090978): serine/threonine-protein kinase D1-like [K06070; EC 2.7.11.13]
* PRKD2 (103089542): serine/threonine-protein kinase D2 [K06070; EC 2.7.11.13]
* PTK2 (103082438): focal adhesion kinase 1 [K05725; EC 2.7.10.2]
* PLD2 (103069742): phospholipase D2 isoform X1 [K01115; EC 3.1.4.4]
* PLD1 (103084538): phospholipase D1 isoform X1 [K01115; EC 3.1.4.4]
* MAP3K14 (103082490): mitogen-activated protein kinase kinase kinase 14 [K04466; EC 2.7.11.25]
* HIF1A (103073387): hypoxia-inducible factor 1-alpha isoform X1 [K08268]
* ARNT (103075373): aryl hydrocarbon receptor nuclear translocator isoform X1 [K09097]
* VEGFA (103089095): vascular endothelial growth factor A isoform X1 [K05448]
* KEAP1 (103083057): kelch-like ECH-associated protein 1 [K10456]
* NFE2L2 (103071090): nuclear factor erythroid 2-related factor 2 isoform X1 [K05638]
* HMOX1 (103077914): heme oxygenase 1 [K00510; EC 1.14.14.18]

## Compounds on the reference map, across all species
H2O; NAD+; NADPH; NADP+; Oxygen; S-Adenosyl-L-methionine; S-Adenosyl-L-homocysteine; Iron; Hydrogen peroxide; Glutathione; Copper; Acetaldehyde; Glutathione disulfide; Phenol; Nickel; Ethanol; p-Benzoquinone; Hydroquinone; Superoxide; Estradiol-17beta; Benzene; Cadmium; Benzene oxide; p-Benzosemiquinone; Pentachlorophenol; Benzene-1,2,4-triol; Tetrachlorohydroquinone; N-Hydroxy-4-aminobiphenyl; DDT; 2-Hydroxyestradiol; Semiquinone; Phosphatidylinositol-3,4,5-trisphosphate; Chromium; Arsenic; Lead; Methylarsonate; Methanearsonous acid; Cacodylate; Benzo[a]pyrene; 2,3,7,8-Tetrachlorodibenzodioxin; 4-Aminobiphenyl; 4-Hydroxy-17beta-estradiol; Benzo[a]pyrene-7,8-oxide; Benzo[a]pyrene-7,8-dihydrodiol; 2-Amino-1-methyl-6-phenylimidazo[4,5-b]pyridine; 4-(N-Nitrosomethylamino)-1-(3-pyridyl)-1-butanone; Hydroxyl radical; 2,2',4,4'-Tetrabromodiphenyl ether; Chloranil; Cobalt; Dimethylarsinous acid; 4-Nitrosobiphenyl; Hydronitroxide radical; Benzo[a]pyrene-7,8-diol; Benzo[a]pyrene-7,8-dione; 17beta-Estradiol-2,3-quinone; Reactive oxygen species

## Related pathways
* Oxidative phosphorylation; Metabolism of xenobiotics by cytochrome P450; MAPK signaling pathway; NF-kappa B signaling pathway; HIF-1 signaling pathway; PI3K-Akt signaling pathway; VEGF signaling pathway; Chemical carcinogenesis - receptor activation; Renal cell carcinoma; Prostate cancer; Bladder cancer; Acute myeloid leukemia; Small cell lung cancer; Non-small cell lung cancer; Breast cancer; Hepatocellular carcinoma
